Organism: Sphingomonas psychrotolerans. Proteins placed by automatic annotation (unreviewed entries).

Sub-pathway: GMP from XMP (L-Gln route)
Step 1 of 1: GMP synthase (glutamine-hydrolyzing) (EC 6.3.5.2). Genes: guaA (CVN68_20835, A0A2K8MJP3)
  XMP + L-glutamine + ATP + H2O = GMP + L-glutamate + AMP + diphosphate + 2 H(+) [RHEA:11680]

Pathway: GMP biosynthesis (purine metabolism) in Sphingomonas psychrotolerans.
